A KEGG organism pathway
Organism: Gorilla gorilla gorilla (western lowland gorilla) (Eukaryotes > Animals > Mammals > Primates)
Genes are placed on KEGG's reference pathway by orthology. The organism may not use every step.

## Genes
NUP42 (101154594): nucleoporin NUP42 isoform X2 [K14321]
GLE1 (101149309): nucleoporin GLE1 [K18723]
DDX19B (101128333): ATP-dependent RNA helicase DDX19B isoform X3 [K18655; EC 5.6.2.7]
DDX19A (101130741): ATP-dependent RNA helicase DDX19A isoform X1 [K18655; EC 5.6.2.7]
RAE1 (101152050): mRNA export factor [K14298]
NUP98 (101154013): nuclear pore complex protein Nup98-Nup96 isoform X2 [K14297]
NUP214 (101139346): nuclear pore complex protein Nup214 isoform X1 [K14317]
NUP88 (101128091): nuclear pore complex protein Nup88 [K14318]
109025447: LOW QUALITY PROTEIN: E3 SUMO-protein ligase RanBP2-like [K12172; EC 2.3.2.-]
101136692: E3 SUMO-protein ligase RanBP2 isoform X1 [K12172; EC 2.3.2.-]
RANGAP1 (101153978): ran GTPase-activating protein 1 isoform X2 [K14319]
UBE2I (101145296): SUMO-conjugating enzyme UBC9 isoform X2 [K10577]
SUMO4 (101126893): small ubiquitin-related modifier 4 [K12160]
SUMO2 (101127357): small ubiquitin-related modifier 2 [K12160]
SUMO3 (101138231): small ubiquitin-related modifier 3 [K12160]
SUMO1 (101145883): small ubiquitin-related modifier 1 [K12160]
101136779: small ubiquitin-related modifier 2 [K12160]
101153953: small ubiquitin-related modifier 2-like [K12160]
101141522: small ubiquitin-related modifier 5 [K12160]
NUP160 (101136555): nuclear pore complex protein Nup160 isoform X1 [K14303]
NUP85 (101129029): nuclear pore complex protein Nup85 isoform X1 [K14304]
SEC13 (101153194): protein SEC13 homolog isoform X2 [K14004]
NUP107 (101128418): nuclear pore complex protein Nup107 isoform X1 [K14301]
NUP133 (101154507): nuclear pore complex protein Nup133 [K14300]
SEH1L (101139304): nucleoporin SEH1 isoform X2 [K14299]
NUP43 (101130024): nucleoporin Nup43 [K14305]
NUP37 (101154039): nucleoporin Nup37 [K14302]
AHCTF1 (101150886): protein ELYS isoform X1 [K25129]
NUP62 (101126062): nuclear pore glycoprotein p62 [K14306]
NUP62CL (101124019): nucleoporin-62 C-terminal-like protein [K14306]
NUP58 (101148394): nucleoporin p58/p45 isoform X1 [K14307]
NUP54 (101148769): nucleoporin p54 isoform X2 [K14308]
NUP205 (101152172): nuclear pore complex protein Nup205 isoform X1 [K14310]
NUP188 (101150745): nucleoporin NUP188 homolog isoform X1 [K14311]
NUP155 (101133763): nuclear pore complex protein Nup155 isoform X1 [K14312]
NUP93 (101128456): nuclear pore complex protein Nup93 isoform X1 [K14309]
NUP35 (101143434): nucleoporin NUP35 isoform X1 [K14313]
NDC1 (101151961): nucleoporin NDC1 isoform X1 [K14315]
NUP210 (101142345): nuclear pore membrane glycoprotein 210 [K14314]
NUP210L (101133470): nuclear pore membrane glycoprotein 210-like [K14314]
POM121C (101131483): nuclear envelope pore membrane protein POM 121C isoform X1 [K14316]
POM121L2 (101136633): POM121-like protein 2 [K14316]
POM121 (101135910): nuclear envelope pore membrane protein POM 121 isoform X1 [K14316]
TMEM33 (101153330): transmembrane protein 33 [K20724]
TPR (101142445): nucleoprotein TPR [K09291]
101140640: nuclear pore complex protein Nup50 [K14295]
NUP50 (101141908): nuclear pore complex protein Nup50 isoform X1 [K14295]
115931938: nuclear pore complex protein Nup50 isoform X1 [K14295]
NUP153 (101126050): nuclear pore complex protein Nup153 [K14296]
SENP2 (101132516): sentrin-specific protease 2 isoform X1 [K03345; EC 3.4.22.68]
KPNA1 (101142722): importin subunit alpha-5 [K23940]
KPNA2 (101127607): importin subunit alpha-1 [K15043]
KPNA7 (101135437): importin subunit alpha-8 [K15043]
KPNA4 (101126252): importin subunit alpha-3 [K23583]
KPNA3 (101126598): importin subunit alpha-4 isoform X2 [K23583]
KPNA5 (101133168): importin subunit alpha-6 isoform X2 [K15042]
KPNA6 (101134611): importin subunit alpha-7 isoform X1 [K15042]
KPNB1 (101150934): importin subunit beta-1 [K14293]
TNPO1 (101139299): transportin-1 isoform X1 [K18752]
TNPO2 (101124340): transportin-2 isoform X1 [K18727]
TNPO3 (101146652): transportin-3 isoform X1 [K15436]
IPO4 (101148029): importin-4 [K20221]
IPO5 (101145768): importin-5 isoform X1 [K20222]
IPO7 (101151365): importin-7 isoform X1 [K20223]
IPO8 (101133487): importin-8 [K18755]
IPO9 (101152696): importin-9 isoform X1 [K20224]
IPO11 (101150814): importin-11 [K25201]
IPO13 (101135583): importin-13 [K25202]
SNUPN (101151645): snurportin-1 [K13151]
XPO1 (101126228): exportin-1 isoform X1 [K14290]
CSE1L (101142656): exportin-2 [K18423]
XPOT (101136941): exportin-T [K14288]
XPO4 (101152112): exportin-4 isoform X1 [K25203]
XPO5 (101135643): exportin-5 [K14289]
XPO6 (101127606): exportin-6 isoform X1 [K25204]
XPO7 (101144128): exportin-7 isoform X1 [K18460]
RANBP17 (101139801): ran-binding protein 17 [K24115]
RAN (101143548): GTP-binding nuclear protein Ran isoform X1 [K07936]
EEF1A2 (101140395): elongation factor 1-alpha 2 [K03231]
EEF1A1 (101143481): elongation factor 1-alpha 1 isoform X2 [K03231]
101136757: putative elongation factor 1-alpha-like 3 [K03231]
109027324: putative elongation factor 1-alpha-like 3 [K03231]
PHAX (101146508): phosphorylated adapter RNA export protein [K14291]
NCBP1 (101152554): nuclear cap-binding protein subunit 1 isoform X1 [K12882]
NCBP2 (109024922): nuclear cap-binding protein subunit 2 isoform X1 [K12883]
NCBP2L (115932387): nuclear cap-binding protein subunit 2-like [K12883]
NMD3 (101133246): 60S ribosomal export protein NMD3 [K07562]
RBM8A (101135826): RNA-binding protein 8A isoform X1 [K12876]
101140244: protein mago nashi homolog [K12877]
MAGOHB (101129743): protein mago nashi homolog 2 isoform X1 [K12877]
MAGOH (101147877): protein mago nashi homolog [K12877]
CASC3 (101147822): protein CASC3 [K14323]
EIF4A3 (101141623): eukaryotic initiation factor 4A-III [K13025; EC 5.6.2.7]
ACIN1 (101130589): apoptotic chromatin condensation inducer in the nucleus isoform X1 [K12875]
SAP18 (101153561): histone deacetylase complex subunit SAP18 [K14324]
RNPS1 (101139403): RNA-binding protein with serine-rich domain 1 isoform X1 [K14325]
PNN (101143689): pinin [K13114]
ALYREF (101140258): THO complex subunit 4 [K12881]
UPF1 (101152393): regulator of nonsense transcripts 1 isoform X1 [K14326; EC 5.6.2.5, 5.6.2.3]
UPF2 (101149893): regulator of nonsense transcripts 2 [K14327]
UPF3B (101143632): regulator of nonsense transcripts 3B isoform X2 [K14328]
UPF3A (101145894): regulator of nonsense transcripts 3A isoform X1 [K14328]
101145461: nuclear RNA export factor 2 isoform X1 [K14284]
NXF3 (101154480): nuclear RNA export factor 3 isoform X2 [K14284]
NXF1 (101128539): nuclear RNA export factor 1 [K14284]
101146896: LOW QUALITY PROTEIN: nuclear RNA export factor 2-like [K14284]
NXF5 (101143267): LOW QUALITY PROTEIN: nuclear RNA export factor 5 [K14284]
NXT2 (101135325): NTF2-related export protein 2 [K14285]
NXT1 (101143744): NTF2-related export protein 1 [K14285]
DDX39B (101147472): spliceosome RNA helicase DDX39B isoform X2 [K12812; EC 5.6.2.7]
SRRM1 (101136542): serine/arginine repetitive matrix protein 1 isoform X1 [K13171]
115935567: serine/arginine repetitive matrix protein 1-like [K13171]
PYM1 (101154145): partner of Y14 and mago isoform X1 [K14294]
THOC1 (101144825): THO complex subunit 1 [K12878]
THOC2 (101130791): THO complex subunit 2 isoform X3 [K12879]
THOC5 (101129815): THO complex subunit 5 homolog isoform X1 [K13174]
THOC6 (101126740): THO complex subunit 6 homolog [K13175]
THOC7 (101149470): THO complex subunit 7 homolog isoform X2 [K13176]
101131460: THO complex subunit 3 [K12880]
THOC3 (115934623): THO complex subunit 3 [K12880]

This pathway is Nucleocytoplasmic transport - Gorilla gorilla gorilla (western lowland gorilla).
KEGG pathway ggo03013
Class: Genetic Information Processing > Translation

The exchange of molecules between the nucleus and cytoplasm is mediated through nuclear pore complexes (NPCs) embedded in the nuclear envelope. The NPC is composed of highly conserved, distinct structural modules: the inner pore ring, the cytoplasmic and nuclear rings as well as the cytoplasmic filaments and the nuclear basket. Nuclear transport receptors (e.g. importins and exportins) mediate translocation of cargos through the NPC. Cargo proteins harbouring a nuclear export signal (NES) bind to exportins and Ran-GTP to form an export complex in the nucleoplasm. Nuclear export of bulk mRNA is provided by the non-karyopherin transport proteins TAP-p15 in a Ran-GTP-independent manner. Several EJC factors are known to function in mRNA export.
